MapMan bin: External stimuli response > symbiont > symbiosis signalling pathway > infection-specific kinase (RINRK)
Species: Calamus simplicifolius
Database: MapMan bin assignment (PLAZA 5.0)
Identifier: 26.10.1.11
Parent bin: External stimuli response > symbiont > symbiosis signalling pathway

Genes assigned to this bin (3):
- CALSI_Maker00032149
- CALSI_Maker00016014
- CALSI_Maker00047091
